Organism: Aegilops tauschii
Source: MapMan bin assignment (PLAZA 5.0)

Genes assigned to this bin (1):
- AET7Gv20518100

MapMan bin: Protein translocation > endoplasmic reticulum > co-translational insertion system > SRP (signal recognition particle) complex > component SRP9
Identifier: 23.3.1.1.3
Parent bin: Protein translocation > endoplasmic reticulum > co-translational insertion system > SRP (signal recognition particle) complex
